A KEGG organism pathway
Organism: Corvus cornix (hooded crow) (Eukaryotes > Animals > Birds > Passeriformes)
Genes are placed on KEGG's reference pathway by orthology. The organism may not use every step.

## Reaction sequence 1
1) Pyruvate + Thiamin diphosphate => 2-(alpha-Hydroxyethyl)thiamine diphosphate. Pyruvate + Thiamin diphosphate <=> 2-(alpha-Hydroxyethyl)thiamine diphosphate + CO2 (R00014, EC 1.2.4.1). Catalysed by pyruvate dehydrogenase E1 component subunit alpha: PDHA1 (104686339); pyruvate dehydrogenase E1 component subunit beta: PDHB (104683499).
2) 2-(alpha-Hydroxyethyl)thiamine diphosphate + Enzyme N6-(lipoyl)lysine <=> [Dihydrolipoyllysine-residue acetyltransferase] S-acetyldihydrolipoyllysine + Thiamin diphosphate (R03270, EC 1.2.4.1). Catalysed by pyruvate dehydrogenase E1 component subunit alpha: PDHA1; pyruvate dehydrogenase E1 component subunit beta: PDHB.
3) [Dihydrolipoyllysine-residue acetyltransferase] S-acetyldihydrolipoyllysine => Acetyl-CoA + Enzyme N6-(dihydrolipoyl)lysine. Acetyl-CoA + Enzyme N6-(dihydrolipoyl)lysine <=> CoA + [Dihydrolipoyllysine-residue acetyltransferase] S-acetyldihydrolipoyllysine (R02569, EC 2.3.1.12). Catalysed by pyruvate dehydrogenase E2 component (dihydrolipoyllysine-residue acetyltransferase): DLAT (104692183).
- Alternative to steps 1-3: Pyruvate => Acetyl-CoA. Pyruvate + CoA + NAD+ <=> Acetyl-CoA + CO2 + NADH + H+ (R00209, EC 1.2.1.104). Catalysed by pyruvate dehydrogenase E1 component subunit alpha: PDHA1; pyruvate dehydrogenase E1 component subunit beta: PDHB; dihydrolipoyl dehydrogenase: DLD (104686918); pyruvate dehydrogenase E2 component (dihydrolipoyllysine-residue acetyltransferase): DLAT.
4) Enzyme N6-(dihydrolipoyl)lysine <=> Enzyme N6-(lipoyl)lysine. Enzyme N6-(dihydrolipoyl)lysine + NAD+ <=> Enzyme N6-(lipoyl)lysine + NADH + H+ (R07618, EC 1.8.1.4). Catalysed by dihydrolipoyl dehydrogenase: DLD.

## Reaction sequence 2
1) Glycine + Lipoylprotein <=> [Protein]-S8-aminomethyldihydrolipoyllysine + CO2 (R03425, EC 1.4.4.2). Catalysed by glycine cleavage system P protein (glycine dehydrogenase): GLDC (104685184).
2) [Protein]-S8-aminomethyldihydrolipoyllysine + Tetrahydrofolate <=> Dihydrolipoylprotein + 5,10-Methylenetetrahydrofolate + Ammonia (R04125, EC 2.1.2.10). Catalysed by glycine cleavage system T protein (aminomethyltransferase): AMT (104683422).
3) Dihydrolipoylprotein <=> Lipoylprotein. Dihydrolipoylprotein + NAD+ <=> Lipoylprotein + NADH + H+ (R03815, EC 1.8.1.4). Catalysed by dihydrolipoyl dehydrogenase: DLD.
4) From the substrate of step 2: Glycine + Tetrahydrofolate => Ammonia + 5,10-Methylenetetrahydrofolate. Glycine + Tetrahydrofolate + NAD+ <=> 5,10-Methylenetetrahydrofolate + Ammonia + CO2 + NADH + H+ (R01221, EC 1.4.1.27). Catalysed by glycine cleavage system P protein (glycine dehydrogenase): GLDC; dihydrolipoyl dehydrogenase: DLD; glycine cleavage system T protein (aminomethyltransferase): AMT; glycine cleavage system H protein: GCSH (104691897).

## Reaction sequence 3
1) Octanoyl-[acp] => [Glycine cleavage system H]-N6-octanoyl-L-lysine. Octanoyl-[acp] + Glycine cleavage system H <=> [Glycine cleavage system H]-N6-octanoyl-L-lysine + Acyl-carrier protein (R12428, EC 2.3.1.181). Catalysed by lipoyl(octanoyl) transferase 2: LIPT2 (120411473).
2) [Glycine cleavage system H]-N6-octanoyl-L-lysine => Dihydrolipoylprotein. [Glycine cleavage system H]-N6-octanoyl-L-lysine + [Fe-S] cluster scaffold protein carrying a [4Fe-4S]2+ cluster + 2 S-Adenosyl-L-methionine + 2 Reduced [2Fe-2S] ferredoxin + 8 H+ <=> Dihydrolipoylprotein + [Fe-S] cluster scaffold protein + 2 Hydrogen sulfide + 4 Fe2+ + 2 L-Methionine + 2 5'-Deoxyadenosine + 2 Oxidized [2Fe-2S] ferredoxin (R12424, EC 2.8.1.8). Catalysed by lipoyl synthase: LIAS (104690882).
3) Dihydrolipoylprotein => Enzyme N6-(dihydrolipoyl)lysine. Dihydrolipoylprotein + Lipoyl-carrier protein E2 <=> Glycine cleavage system H + Enzyme N6-(dihydrolipoyl)lysine (R12432, EC 2.3.1.204). Catalysed by lipoyltransferase 1: LIPT1 (104686048).

## Reaction sequence 4
1) Octanoyl-[acp] => [Lipoyl-carrier protein E2]-N6-octanoyl-L-lysine. Octanoyl-[acp] + Lipoyl-carrier protein E2 <=> [Lipoyl-carrier protein E2]-N6-octanoyl-L-lysine + Acyl-carrier protein (R12427, EC 2.3.1.181). Catalysed by lipoyltransferase 1: LIPT1.
2) [Lipoyl-carrier protein E2]-N6-octanoyl-L-lysine => Enzyme N6-(dihydrolipoyl)lysine. [Lipoyl-carrier protein E2]-N6-octanoyl-L-lysine + [Fe-S] cluster scaffold protein carrying a [4Fe-4S]2+ cluster + 2 S-Adenosyl-L-methionine + 2 Reduced [2Fe-2S] ferredoxin + 8 H+ <=> Enzyme N6-(dihydrolipoyl)lysine + [Fe-S] cluster scaffold protein + 2 Hydrogen sulfide + 4 Fe2+ + 2 L-Methionine + 2 5'-Deoxyadenosine + 2 Oxidized [2Fe-2S] ferredoxin (R12423, EC 2.8.1.8). Catalysed by lipoyl synthase: LIAS.
3) From the substrate of step 1: Octanoyl-[acp] => [Glycine cleavage system H]-N6-octanoyl-L-lysine. Reaction R12428 (LIPT2), as in step 1 of reaction sequence 3.
4) [Glycine cleavage system H]-N6-octanoyl-L-lysine => Dihydrolipoylprotein. Reaction R12424 (LIAS), as in step 2 of reaction sequence 3.

## Further reactions
- Links Enzyme N6-(dihydrolipoyl)lysine + 2-Methylpropanoyl-CoA and [Dihydrolipoyllysine-residue (2-methylpropanoyl)transferase] S-(2-methylpropanoyl)dihydrolipoyllysine. 2-Methylpropanoyl-CoA + Enzyme N6-(dihydrolipoyl)lysine <=> CoA + [Dihydrolipoyllysine-residue (2-methylpropanoyl)transferase] S-(2-methylpropanoyl)dihydrolipoyllysine (R02662, EC 2.3.1.168). Catalysed by 2-oxoisovalerate dehydrogenase E2 component (dihydrolipoyl transacylase): DBT (104695572).
- Links Enzyme N6-(dihydrolipoyl)lysine + (S)-2-Methylbutanoyl-CoA and [Dihydrolipoyllysine-residue (2-methylpropanoyl)transferase] S-(2-methylbutanoyl)dihydrolipoyllysine. (S)-2-Methylbutanoyl-CoA + Enzyme N6-(dihydrolipoyl)lysine <=> CoA + [Dihydrolipoyllysine-residue (2-methylpropanoyl)transferase] S-(2-methylbutanoyl)dihydrolipoyllysine (R03174, EC 2.3.1.168). Catalysed by 2-oxoisovalerate dehydrogenase E2 component (dihydrolipoyl transacylase): DBT.
- Links Enzyme N6-(dihydrolipoyl)lysine + 3-Methylbutanoyl-CoA and [Dihydrolipoyllysine-residue (2-methylpropanoyl)transferase] S-(3-methylbutanoyl)dihydrolipoyllysine. 3-Methylbutanoyl-CoA + Enzyme N6-(dihydrolipoyl)lysine <=> CoA + [Dihydrolipoyllysine-residue (2-methylpropanoyl)transferase] S-(3-methylbutanoyl)dihydrolipoyllysine (R04097, EC 2.3.1.168). Catalysed by 2-oxoisovalerate dehydrogenase E2 component (dihydrolipoyl transacylase): DBT.
- 2-Oxoglutarate + Thiamin diphosphate => 3-Carboxy-1-hydroxypropyl-ThPP. 2-Oxoglutarate + Thiamin diphosphate <=> 3-Carboxy-1-hydroxypropyl-ThPP + CO2 (R00621, EC 1.2.4.2). Catalysed by 2-oxoglutarate dehydrogenase E1 component: OGDH (104683160), OGDHL (104690199).
- 3-Carboxy-1-hydroxypropyl-ThPP + Enzyme N6-(lipoyl)lysine <=> [Dihydrolipoyllysine-residue succinyltransferase] S-succinyldihydrolipoyllysine + Thiamin diphosphate (R03316, EC 1.2.4.2). Catalysed by 2-oxoglutarate dehydrogenase E1 component: OGDH, OGDHL.
- Links Thiamin diphosphate + 3-Methyl-2-oxobutanoic acid and 2-Methyl-1-hydroxypropyl-ThPP. 3-Methyl-2-oxobutanoic acid + Thiamin diphosphate <=> 2-Methyl-1-hydroxypropyl-ThPP + CO2 (R07599, EC 1.2.4.4). Catalysed by 2-oxoisovalerate dehydrogenase E1 component subunit alpha: BCKDHA (120412090); 2-oxoisovalerate dehydrogenase E1 component subunit beta: BCKDHB (104692725).
- Links 2-Methyl-1-hydroxypropyl-ThPP + Enzyme N6-(lipoyl)lysine and Thiamin diphosphate + [Dihydrolipoyllysine-residue (2-methylpropanoyl)transferase] S-(2-methylpropanoyl)dihydrolipoyllysine. 2-Methyl-1-hydroxypropyl-ThPP + Enzyme N6-(lipoyl)lysine <=> [Dihydrolipoyllysine-residue (2-methylpropanoyl)transferase] S-(2-methylpropanoyl)dihydrolipoyllysine + Thiamin diphosphate (R07600, EC 1.2.4.4). Catalysed by 2-oxoisovalerate dehydrogenase E1 component subunit alpha: BCKDHA; 2-oxoisovalerate dehydrogenase E1 component subunit beta: BCKDHB.
- Links Thiamin diphosphate + 4-Methyl-2-oxopentanoate and 3-Methyl-1-hydroxybutyl-ThPP. 4-Methyl-2-oxopentanoate + Thiamin diphosphate <=> 3-Methyl-1-hydroxybutyl-ThPP + CO2 (R07601, EC 1.2.4.4). Catalysed by 2-oxoisovalerate dehydrogenase E1 component subunit alpha: BCKDHA; 2-oxoisovalerate dehydrogenase E1 component subunit beta: BCKDHB.
- Links 3-Methyl-1-hydroxybutyl-ThPP + Enzyme N6-(lipoyl)lysine and Thiamin diphosphate + [Dihydrolipoyllysine-residue (2-methylpropanoyl)transferase] S-(3-methylbutanoyl)dihydrolipoyllysine. 3-Methyl-1-hydroxybutyl-ThPP + Enzyme N6-(lipoyl)lysine <=> [Dihydrolipoyllysine-residue (2-methylpropanoyl)transferase] S-(3-methylbutanoyl)dihydrolipoyllysine + Thiamin diphosphate (R07602, EC 1.2.4.4). Catalysed by 2-oxoisovalerate dehydrogenase E1 component subunit alpha: BCKDHA; 2-oxoisovalerate dehydrogenase E1 component subunit beta: BCKDHB.
- Links Thiamin diphosphate + (S)-3-Methyl-2-oxopentanoic acid and 2-Methyl-1-hydroxybutyl-ThPP. (S)-3-Methyl-2-oxopentanoic acid + Thiamin diphosphate <=> 2-Methyl-1-hydroxybutyl-ThPP + CO2 (R07603, EC 1.2.4.4). Catalysed by 2-oxoisovalerate dehydrogenase E1 component subunit alpha: BCKDHA; 2-oxoisovalerate dehydrogenase E1 component subunit beta: BCKDHB.
- Links 2-Methyl-1-hydroxybutyl-ThPP + Enzyme N6-(lipoyl)lysine and Thiamin diphosphate + [Dihydrolipoyllysine-residue (2-methylpropanoyl)transferase] S-(2-methylbutanoyl)dihydrolipoyllysine. 2-Methyl-1-hydroxybutyl-ThPP + Enzyme N6-(lipoyl)lysine <=> [Dihydrolipoyllysine-residue (2-methylpropanoyl)transferase] S-(2-methylbutanoyl)dihydrolipoyllysine + Thiamin diphosphate (R07604, EC 1.2.4.4). Catalysed by 2-oxoisovalerate dehydrogenase E1 component subunit alpha: BCKDHA; 2-oxoisovalerate dehydrogenase E1 component subunit beta: BCKDHB.
- Thiamin diphosphate + 2-Oxoadipate => 4-Carboxy-1-hydroxybutyryl-ThPP. 2-Oxoadipate + Thiamin diphosphate <=> 4-Carboxy-1-hydroxybutyryl-ThPP + CO2 (R13166, EC 1.2.4.-). Catalysed by 2-oxoadipate dehydrogenase E1 component: DHTKD1 (104694504).
- 4-Carboxy-1-hydroxybutyryl-ThPP + Enzyme N6-(lipoyl)lysine <=> [Dihydrolipoyllysine-residue succinyltransferase] S-glutaryldihydrolipoyllysine + Thiamin diphosphate (R13167, EC 1.2.4.-). Catalysed by 2-oxoadipate dehydrogenase E1 component: DHTKD1.
- [Dihydrolipoyllysine-residue succinyltransferase] S-glutaryldihydrolipoyllysine => Enzyme N6-(dihydrolipoyl)lysine + Glutaryl-CoA. Glutaryl-CoA + Enzyme N6-(dihydrolipoyl)lysine <=> CoA + [Dihydrolipoyllysine-residue succinyltransferase] S-glutaryldihydrolipoyllysine (R02571, EC 2.3.1.61). Catalysed by 2-oxoglutarate dehydrogenase E2 component (dihydrolipoamide succinyltransferase): DLST (104685193).
- [Dihydrolipoyllysine-residue succinyltransferase] S-succinyldihydrolipoyllysine => Succinyl-CoA + Enzyme N6-(dihydrolipoyl)lysine. Succinyl-CoA + Enzyme N6-(dihydrolipoyl)lysine <=> CoA + [Dihydrolipoyllysine-residue succinyltransferase] S-succinyldihydrolipoyllysine (R02570, EC 2.3.1.61). Catalysed by 2-oxoglutarate dehydrogenase E2 component (dihydrolipoamide succinyltransferase): DLST.
- Lipoyl-AMP => Enzyme N6-(lipoyl)lysine. Lipoyl-AMP + Lipoyl-carrier protein E2 <=> Enzyme N6-(lipoyl)lysine + AMP (R12450). Catalysed by lipoyltransferase 1: LIPT1.

The pathway described above: Lipoic acid metabolism - Corvus cornix (hooded crow)
KEGG pathway ccw00785
Class: Metabolism > Metabolism of cofactors and vitamins

## Modules complete in this genome
- Glycine cleavage system (M00621)
- Pyruvate oxidation, pyruvate => acetyl-CoA (M00307)
- Lipoic acid biosynthesis, eukaryotes, octanoyl-ACP => dihydrolipoyl-H (M00882)
- Lipoic acid biosynthesis, animals and bacteria, octanoyl-ACP => dihydrolipoyl-H => dihydrolipoyl-E2 (M00883)
